sulfate activation for sulfonation

Organism: Zea mays Ki3
Source: MaizeGDB_E2P2_Ki3 E2P2 pathway table (computationally predicted pathway/genome database)

Identifier: PWY-5340
Synonyms: sulfation pathway
Pathway class: Sulfur Compound Metabolism; Metabolite Activation
Evidence in the reference record: experimental

Summary (from the reference record of this pathway):
General Background The sulfonation of biological compounds (sulfoconjugation) is a fundamental metabolic process, in which a sulfate group is added to an oxygen moiety to form a sulfate ester bond. The sulfonation of biomolecules occurs widely and results in a dramatic change in the physicochemical property of the sulfonated compounds. Sulfonated macromolecules such as a glycosaminoglycan, heparin or a glucosinolate are involved in many important processes, such as cell adhesion, hemostasis, the viscoelastic properties of connective tissue, and plant defense mechanisms. The sulfonation of tyrosine residues has been established as a post-translational modification for many secretory and membrane proteins (see MONOMER-12487) and sulfated versions of lipids such as sphingolipids and galactoglycerolipids are found in the brain, peripheral nerves, and reproductive tissues of mammals. In addition, sulfoconjugation is important in the biotransformation of many low molecular weight compounds such as neurotransmitters and hormones, including catecholamines, iodothyronines, and steroids, and in the production of plant secondary metabolites, such as glucosinolates. Another role for sulfonation is the detoxification and removal of drugs and xenobiotics compounds [PMID 9668121]. About This Pathway In the course of sulfonation, inorganic sulfate must be activated prior to being transferred to an acceptor molecule [PMID 13851709]. In many organisms, including plants and mammals, 3'-phosphoadenylyl-sulfate (PAPS) is used as the universal sulfonate donor for all sulfotransferase reactions [PMID 13575436, 6107250]. The activation of inorganic sulfate to form PAPS is achieved by the concerted action of two enzymes. The first step is catalyzed by CPLX0-7428 (also known as ATP-sulfurylase) and involves the reaction of inorganic sulfate with ATP to form adenosine 5'-phosphosulfate (APS) and inorganic pyrophosphate (PPi). This enzyme has an unfavorable equilibrium (Keq ~ 10^-7 M) in the direction of APS formation, and it has been postulated that the reaction is driven by the hydrolysis of PPi by a ubiquitous inorganic pyrophosphatase [PMID 2821345]. In Escherichia coli K12 it was found that the enzymes couples the formation of APS to hydrolysis of GTP [PMID 8117661]. The second step is catalyzed by CPLX0-7428 and involves the reaction of APS with ATP to form PAPS and ADP. It should be mentioned that in plants most of the APS is used for biosynthesis of L-cysteine and L-methionine via the further reduction of APS to sulfide (see sulfate reduction II (assimilatory)). In mammals, however, all of the APS is converted to PAPS and used for sulfonation. In bacteria, fungi, yeast and plants the two enzymes are found as separate polypeptide chains. In mammals the enzymes are physically linked on a single bifunctional protein [PMID 8180221]. For an extensive list of sulfonation reactions using 3'-phosphoadenylyl-sulfate, please look at that compound's page.

Reaction steps:
1. H+ + sulfate + ATP => adenosine 5'-phosphosulfate + diphosphate (EC 2.7.7.4; SULFATE-ADENYLYLTRANS-RXN)
   enzyme: sulfate adenylyltransferase, encoded by Zm00029ab058580, Zm00029ab092010, Zm00029ab222420, Zm00029ab231730, Zm00029ab313360, Zm00029ab419900, Zm00029ab442610
2. adenosine 5'-phosphosulfate + ATP => H+ + 3'-phosphoadenylyl-sulfate + ADP (EC 2.7.1.25; ADENYLYLSULFKIN-RXN)
   enzyme: adenylyl-sulfate kinase, encoded by Zm00029ab110720, Zm00029ab172170, Zm00029ab340570, Zm00029ab417800

Genes (11): Zm00029ab058580, Zm00029ab092010, Zm00029ab222420, Zm00029ab231730, Zm00029ab313360, Zm00029ab419900, Zm00029ab442610, Zm00029ab110720, Zm00029ab172170, Zm00029ab340570, Zm00029ab417800
